A KEGG organism pathway
Organism: Candidatus Mycoplasma haematolamae (Prokaryotes > Bacteria > Mycoplasmatota > Mycoplasma)
The steps and any description are KEGG's general ones. This genome's genes are matched to them by orthology.
Only part of this genome's gene assignments is listed here.

## Genes
secY (MHLP_02620): preprotein translocase subunit SecY [K03076]

Name of this pathway: Quorum sensing - Candidatus Mycoplasma haematolamae
KEGG pathway mhl02024
Class: Cellular Processes > Cellular community - prokaryotes

Quorum sensing (QS) is a regulatory system that allows bacteria to share information about cell density and adjust gene expression accordingly. All QS bacteria produce and release chemical signal molecules called autoinducers (AIs) that increase in concentration as a function of cell density. The most commonly studied AIs belong to one of the following three categories: acylated homoserine lactones, also referred to as AI-1, used by Gram-negative bacteria; peptide signals, used by Gram-positive bacteria; and AI-2, used by both Gram-negative and Gram-positive bacteria. QS can be divided into at least 4 steps: production of AIs by the bacterial cell; release of AIs, either actively or passively, into the surrounding environment; recognition of AIs by specific receptors; and leading to changes in gene regulation once they exceed a threshold concentration. The processes controlled by QS include virulence, competence, conjugation, antibiotic production, motility, sporulation, and biofilm formation.
